Organism: Mammaliicoccus stepanovicii. Proteins placed by automatic annotation (unreviewed entries).

Sub-pathway: phenylpyruvate from prephenate
Step 1 of 1: prephenate dehydratase (EC 4.2.1.51). Genes: pheA (SAMEA4384403_00768, A0A239YSN5)
  prephenate + H(+) = 3-phenylpyruvate + CO2 + H2O [RHEA:21648]

Pathway: L-phenylalanine biosynthesis (amino-acid biosynthesis) in Mammaliicoccus stepanovicii.
